Glycerophospholipid metabolism in Prauserella flavalba

Class: Membrane lipid metabolism. Proteins placed by automatic annotation (unreviewed entries).

Member: glycerol-3-phosphate dehydrogenase [NAD(P)(+)] (EC 1.1.1.94); glycerol-3-phosphate dehydrogenase (NAD(+)) (EC 1.1.1.8). Genes: gpsA (BA062_28485, A0A318LEU2)
  sn-glycerol 3-phosphate + NAD(+) = dihydroxyacetone phosphate + NADH + H(+) [RHEA:11092]
  sn-glycerol 3-phosphate + NADP(+) = dihydroxyacetone phosphate + NADPH + H(+) [RHEA:11096]
